# Nicotinate and nicotinamide metabolism - Parapusillimonas sp. JC17
KEGG pathway pajc00760
Organism: Parapusillimonas sp. JC17 (Prokaryotes > Bacteria > Betaproteobacteria > Parapusillimonas)
Derived from the reference map by orthology, which does not show that the pathway is active here.
Only part of this genome's gene assignments is listed here.
Class: Metabolism > Metabolism of cofactors and vitamins

Reactions
- Nicotinate D-ribonucleotide <=> Nicotinate. Nicotinate D-ribonucleotide + Diphosphate + ADP + Orthophosphate <=> Nicotinate + 5-Phospho-alpha-D-ribose 1-diphosphate + ATP + H2O + H+ (R01724, EC 6.3.4.21). Catalysed by nicotinate phosphoribosyltransferase: pncB (ACSBPU_14655).
